Organism: Vaccinium macrocarpon
Source: MapMan bin assignment (PLAZA 5.0)

Genes assigned to this bin (2):
- vmacro22727
- vmacro22759

MapMan bin: Protein biosynthesis > organelle machinery > plastidial ribosome > large ribosomal subunit proteome > component psRPL24
Identifier: 17.7.2.1.22
Parent bin: Protein biosynthesis > organelle machinery > plastidial ribosome > large ribosomal subunit proteome
